Organism: Vibrio ouci. Proteins placed by automatic annotation (unreviewed entries).

Sub-pathway: protein N(6)-(lipoyl)lysine from octanoyl-[acyl-carrier-protein]
Step 1 of 2: lipoyl(octanoyl) transferase (EC 2.3.1.181). Genes: lipB (ELS82_15420, A0A4Y8WCW2)
  octanoyl-[ACP] + L-lysyl-[protein] = N(6)-octanoyl-L-lysyl-[protein] + holo-[ACP] + H(+) [RHEA:17665]
Step 2 of 2: lipoyl synthase (EC 2.8.1.8). Genes: lipA (ELS82_15425, A0A4Y8WES6)
  [[Fe-S] cluster scaffold protein carrying a second [4Fe-4S](2+) cluster] + N(6)-octanoyl-L-lysyl-[protein] + 2 oxidized [2Fe-2S]-[ferredoxin] + 2 S-adenosyl-L-methionine + 4 H(+) = [[Fe-S] cluster scaffold protein] + N(6)-[(R)-dihydrolipoyl]-L-lysyl-[protein] + 4 Fe(3+) + 2 hydrogen sulfide + 2 5'-deoxyadenosine + 2 L-methionine + 2 reduced [2Fe-2S]-[ferredoxin] [RHEA:16585]

Pathway: protein lipoylation via endogenous pathway (protein modification) in Vibrio ouci.
